# Protein homeostasis > ubiquitin-proteasome system > 26S proteasome > 20S core particle > beta-type components > component beta type-2

Organism: Triticum dicoccoides
Source: MapMan bin assignment (PLAZA 5.0)

Genes assigned to this bin (2):
- LOC119328975 (proteasome subunit beta type-7-B-like)
- LOC119368130 (proteasome subunit beta type-7-B-like)

Identifier: 19.2.5.1.2.2
Parent bin: Protein homeostasis > ubiquitin-proteasome system > 26S proteasome > 20S core particle > beta-type components
